# One carbon pool by folate - Candidatus Doolittlea endobia
KEGG pathway den00670
Organism: Candidatus Doolittlea endobia (Prokaryotes > Bacteria > Enterobacteria > Doolittlea)
Derived from the reference map by orthology, which does not show that the pathway is active here.
Class: Metabolism > Metabolism of cofactors and vitamins

## C1-unit interconversion, prokaryotes (module M00140, partly present)
(1) Tetrahydrofolate <=> 5,10-Methylenetetrahydrofolate. 5,10-Methylenetetrahydrofolate + Glycine + H2O <=> Tetrahydrofolate + L-Serine (R00945, EC 2.1.2.1). Catalysed by glycine hydroxymethyltransferase: glyA (MHIR_DE00168).
(2) 5,10-Methylenetetrahydrofolate <=> 5,10-Methenyltetrahydrofolate. 5,10-Methylenetetrahydrofolate + NADP+ <=> 5,10-Methenyltetrahydrofolate + NADPH (R01220, EC 1.5.1.5). Catalysed by methylenetetrahydrofolate dehydrogenase (NADP+) / methenyltetrahydrofolate cyclohydrolase: folD (MHIR_DE00617).
(3) 5,10-Methenyltetrahydrofolate <=> 10-Formyltetrahydrofolate. 5,10-Methenyltetrahydrofolate + H2O <=> 10-Formyltetrahydrofolate + H+ (R01655, EC 3.5.4.9). Catalysed by methylenetetrahydrofolate dehydrogenase (NADP+) / methenyltetrahydrofolate cyclohydrolase: folD.
(4) 10-Formyltetrahydrofolate <=> Tetrahydrofolate. Reaction R00943. No gene is listed for this step.

## Further reactions
  5,10-Methylenetetrahydrofolate <=> Dihydrofolate. dUMP + 5,10-Methylenetetrahydrofolate <=> Dihydrofolate + dTMP (R02101, EC 2.1.1.45). Catalysed by thymidylate synthase: thyA (MHIR_DE00431).
  Dihydrofolate <=> Tetrahydrofolate. Tetrahydrofolate + NAD+ <=> Dihydrofolate + NADH + H+ (R00936, EC 1.5.1.3). Catalysed by dihydrofolate reductase: folA (MHIR_DE00328).
  Dihydrofolate <=> Tetrahydrofolate. Tetrahydrofolate + NADP+ <=> Dihydrofolate + NADPH + H+ (R00939, EC 1.5.1.3). Catalysed by dihydrofolate reductase: folA.
  10-Formyltetrahydrofolate => Tetrahydrofolate. L-Methionyl-tRNA + 10-Formyltetrahydrofolate <=> Tetrahydrofolate + N-Formylmethionyl-tRNA (R03940, EC 2.1.2.9). Catalysed by methionyl-tRNA formyltransferase: fmt (MHIR_DE00177).
  Folate => Tetrahydrofolate. Tetrahydrofolate + 2 NAD+ <=> Folate + 2 NADH + 2 H+ (R00937, EC 1.5.1.3). Catalysed by dihydrofolate reductase: folA.
  Folate => Tetrahydrofolate. Tetrahydrofolate + 2 NADP+ <=> Folate + 2 NADPH + 2 H+ (R00940, EC 1.5.1.3). Catalysed by dihydrofolate reductase: folA.
  Folate <=> Dihydrofolate. Dihydrofolate + NAD+ <=> Folate + NADH + H+ (R02235, EC 1.5.1.3). Catalysed by dihydrofolate reductase: folA.
  Folate <=> Dihydrofolate. Dihydrofolate + NADP+ <=> Folate + NADPH + H+ (R02236, EC 1.5.1.3). Catalysed by dihydrofolate reductase: folA.
